D-glycero-D-manno-heptose 7-phosphate biosynthesis in Mesosutterella multiformis

Class: Carbohydrate biosynthesis. Proteins placed by automatic annotation (unreviewed entries).

Sub-pathway: D-glycero-alpha-D-manno-heptose 7-phosphate and D-glycero-beta-D-manno-heptose 7-phosphate from sedoheptulose 7-phosphate
Step 1 of 1: D-sedoheptulose-7-phosphate isomerase (EC 5.3.1.28). Genes: gmhA (MESMUL_09110, A0A388SB70)
  2 D-sedoheptulose 7-phosphate = D-glycero-alpha-D-manno-heptose 7-phosphate + D-glycero-beta-D-manno-heptose 7-phosphate [RHEA:27489]
